Target: CTAG2
Organism: Homo sapiens
Evidence: text mining, prediction, high-throughput screens or automatic expansion of pathway diagrams; not curated as such by hand
Identifier: O75638
Protein name: Cancer/testis antigen 2

Text-mined or predicted regulation:
- Transcription factors without a cited paper, each regulates transcription of CTAG2: BHLHE40, CEBPB, E2F6, EP300, FOSL2, FOXA1, FOXA2, HDAC2, HEY1, HNF4A, HNF4G, JUND, MYC, RAD21, RXRA, SIN3A, SP1, TAF1, TBP, TCF4 [ENCODE-distal]; EGR1, ESR1 [PAZAR, DoRothEA confidence D]

Intercellular roles and location: intracellular